Organism: Caloramator australicus RC3. Proteins placed by automatic annotation (unreviewed entries).

Sub-pathway: D-glyceraldehyde 3-phosphate and acetaldehyde from 2-deoxy-alpha-D-ribose 1-phosphate
Step 2 of 2: deoxyribose-phosphate aldolase (EC 4.1.2.4). Genes: deoC (CAAU_1266, I7LGL8)
  2-deoxy-D-ribose 5-phosphate = D-glyceraldehyde 3-phosphate + acetaldehyde [RHEA:12821]

Pathway: 2-deoxy-D-ribose 1-phosphate degradation (carbohydrate degradation) in Caloramator australicus RC3.
